Anaplerotic Reactions in Alkalibacter saccharofermentans DSM 14828
Subsystem of EMBL GEMs Alkalibacter saccharofermentans DSM 14828, a genome-scale metabolic model of Alkalibacter saccharofermentans DSM 14828. It holds 4 reactions and 3 genes.
The model file names no subsystems; reactions are grouped by the subsystem or pathway that their identifiers have in BiGG, VMH, KEGG or MetaCyc, so a group may be only a fragment of its pathway.

- L-Malate + Nicotinamide adenine dinucleotide → CO2 + Nicotinamide adenine dinucleotide - reduced + Pyruvate in the cytosol. Malic enzyme (NAD) (EC 1.1.1.39), encoded by WP_073271457.1.
- L-Malate + Nicotinamide adenine dinucleotide phosphate → CO2 + Nicotinamide adenine dinucleotide phosphate - reduced + Pyruvate in the cytosol. Malic enzyme (NADP) (EC 1.1.1.40), encoded by WP_073271457.1.
- H2O + Diphosphate → H+ + 2 Phosphate in the cytosol. Inorganic diphosphatase (EC 3.6.1.1), encoded by WP_073270740.1 or WP_073271138.1.
- H2O + Inorganic triphosphate → H+ + Phosphate + Diphosphate in the cytosol. Inorganic triphosphatase (EC 3.6.1.25), encoded by WP_073271138.1.